Organism: Mycolicibacterium wolinskyi. Proteins placed by automatic annotation (unreviewed entries).

Other members. Genes: AFM11_10995 (A0A132PNI7)

Pathway: guanine degradation (purine metabolism) in Mycolicibacterium wolinskyi.
